Organism: Companilactobacillus kimchiensis. Proteins placed by automatic annotation (unreviewed entries).

Sub-pathway: S-methyl-5-thio-alpha-D-ribose 1-phosphate from S-methyl-5'-thioadenosine (hydrolase route)
Step 1 of 2: adenosylhomocysteine nucleosidase (EC 3.2.2.9). Genes: IV57_GL001880 (A0A0R2LNE2)
  5'-deoxyadenosine + H2O = 5-deoxy-D-ribose + adenine [RHEA:29859]

Pathway: L-methionine biosynthesis via salvage pathway (amino-acid biosynthesis) in Companilactobacillus kimchiensis.
